Organism: Methylotuvimicrobium buryatense. Proteins placed by automatic annotation (unreviewed entries).

Sub-pathway: L-methionine from S-methyl-5-thio-alpha-D-ribose 1-phosphate
Step 1 of 6: S-methyl-5-thioribose-1-phosphate isomerase (EC 5.3.1.23). Genes: mtnA (EQU24_13125, A0A4P9URF0)
  5-(methylsulfanyl)-alpha-D-ribose 1-phosphate = 5-(methylsulfanyl)-D-ribulose 1-phosphate [RHEA:19989]
  5-deoxy-alpha-D-ribose 1-phosphate = 5-deoxy-D-ribulose 1-phosphate [RHEA:61296]
Step 2 of 6: methylthioribulose 1-phosphate dehydratase (EC 4.2.1.109). Genes: mtnB (EQU24_06645, A0A4P9UL27)
  5-(methylsulfanyl)-D-ribulose 1-phosphate = 5-methylsulfanyl-2,3-dioxopentyl phosphate + H2O [RHEA:15549]
Step 3 of 6: acireductone synthase (EC 3.1.3.77). Genes: mtnC (EQU24_06635, A0A4P9UN44)
  5-methylsulfanyl-2,3-dioxopentyl phosphate + H2O = 1,2-dihydroxy-5-(methylsulfanyl)pent-1-en-3-one + phosphate [RHEA:21700]
Step 5 of 6: acireductone dioxygenase (Fe(2+)-requiring) (EC 1.13.11.54); acireductone dioxygenase (Ni(2+)-requiring) (EC 1.13.11.53). Genes: mtnD (EQU24_06640, A0A4P9UP10)
  1,2-dihydroxy-5-(methylsulfanyl)pent-1-en-3-one + O2 = 4-methylsulfanyl-2-oxobutanoate + formate + 2 H(+) [RHEA:24504]
  1,2-dihydroxy-5-(methylsulfanyl)pent-1-en-3-one + O2 = 3-(methylsulfanyl)propanoate + CO + formate + 2 H(+) [RHEA:14161]

Pathway: L-methionine biosynthesis via salvage pathway (amino-acid biosynthesis) in Methylotuvimicrobium buryatense.
